Vesicle trafficking > post-Golgi trafficking > vesicle tethering > HOPS/CORVET tethering complexes > component VPS11
Petunia axillaris, MapMan bin assignment (PLAZA 5.0)

Identifier: 22.3.4.9.1
Parent bin: Vesicle trafficking > post-Golgi trafficking > vesicle tethering > HOPS/CORVET tethering complexes

Genes assigned to this bin (1):
- Peaxi162Scf00268g00614
